Cfap96
Organism: Mus musculus (translated from human by orthology)
Evidence: text mining, prediction, high-throughput screens or automatic expansion of pathway diagrams; not curated as such by hand
Identifier: Q3U1D9
Protein name: Cilia-and flagella-associated protein 96

Text-mined or predicted regulation:
- Hif1a (Hypoxia-inducible factor 1-alpha) regulates transcription of Cfap96 [HTRIdb, PAZAR, DoRothEA confidence D; PMID 19828020]
- Transcription factors without a cited paper, each regulates transcription of Cfap96: E2f1, Ets1, Stat1 [PAZAR, DoRothEA confidence D]